O-Antigen repeat unit biosynthesis - Chryseobacterium oryzae
KEGG pathway corz00542
Organism: Chryseobacterium oryzae (Prokaryotes > Bacteria > Bacteroidota > Chryseobacterium)
Derived from the reference map by orthology, which does not show that the pathway is active here.
Class: Metabolism > Glycan biosynthesis and metabolism

Genes
- MTP08_01665: undecaprenyl/decaprenyl-phosphate alpha-N-acetylglucosaminyl 1-phosphate transferase [K02851; EC 2.7.8.33, 2.7.8.35]
